A KEGG organism pathway
Organism: Huiozyma naganishii (Eukaryotes > Fungi > Ascomycetes > Saccharomycetes)
Genes are placed on KEGG's reference pathway by orthology. The organism may not use every step.

[Reactions]
- L-Tyrosine <=> 3-(4-Hydroxyphenyl)pyruvate. L-Tyrosine + 2-Oxoglutarate <=> 3-(4-Hydroxyphenyl)pyruvate + L-Glutamate (R00734, EC 2.6.1.1, 2.6.1.5, 2.6.1.57, 2.6.1.9). Catalysed by histidinol-phosphate aminotransferase: KNAG0E01850 (KNAG_0E01850); aromatic amino acid aminotransferase I / 2-aminoadipate transaminase: KNAG0B00660 (KNAG_0B00660); aromatic amino acid aminotransferase II: KNAG0H03730 (KNAG_0H03730); aspartate aminotransferase, cytoplasmic: KNAG0A06090 (KNAG_0A06090); aspartate aminotransferase, mitochondrial: KNAG0A06470 (KNAG_0A06470).
- 3-Fumarylpyruvate => Pyruvate + Fumarate. 3-Fumarylpyruvate + H2O <=> Fumarate + Pyruvate (R01085, EC 3.7.1.5). Catalysed by acylpyruvate hydrolase: KNAG0F01360 (KNAG_0F01360).
- L-Tyrosine <=> 3-(4-Hydroxyphenyl)pyruvate. L-Tyrosine + Pyruvate <=> 3-(4-Hydroxyphenyl)pyruvate + L-Alanine (R09254, EC 2.6.1.58). Catalysed by aromatic amino acid aminotransferase II: KNAG0H03730.
- Succinate semialdehyde => Succinate. Succinate semialdehyde + NAD+ + H2O <=> Succinate + NADH + H+ (R00713, EC 1.2.1.16). Catalysed by succinate-semialdehyde dehydrogenase / glutarate-semialdehyde dehydrogenase: KNAG0J01080 (KNAG_0J01080).
- Succinate semialdehyde => Succinate. Succinate semialdehyde + NADP+ + H2O <=> Succinate + NADPH + H+ (R00714, EC 1.2.1.16, 1.2.1.79). Catalysed by succinate-semialdehyde dehydrogenase / glutarate-semialdehyde dehydrogenase: KNAG0J01080.
- 3,4-Dihydroxyphenylethyleneglycol <=> 3,4-Dihydroxymandelaldehyde. 3,4-Dihydroxyphenylethyleneglycol + NAD+ <=> 3,4-Dihydroxymandelaldehyde + NADH + H+ (R04880, EC 1.1.1.1). Catalysed by S-(hydroxymethyl)glutathione dehydrogenase / alcohol dehydrogenase: KNAG0C03790 (KNAG_0C03790); alcohol dehydrogenase, propanol-preferring: KNAG0E02590 (KNAG_0E02590), KNAG0K02000 (KNAG_0K02000).

The pathway described above: Tyrosine metabolism - Huiozyma naganishii
KEGG pathway kng00350
Class: Metabolism > Amino acid metabolism
